One subsystem of EMBL GEMs Paraburkholderia xenovorans LB400, a genome-scale metabolic model of Paraburkholderia xenovorans LB400: 3 reactions and 5 genes.
The model file names no subsystems; reactions are grouped by the subsystem or pathway that their identifiers have in BiGG, VMH, KEGG or MetaCyc, so a group may be only a fragment of its pathway.

reaction | equation | compartment | EC | gene rule | PMID
Pyruvate carboxylase | ATP + Bicarbonate + Pyruvate → ADP + H+ + Oxaloacetate + Phosphate | cytosol | 6.4.1.1 | WP_011493501.1 | -
Pyruvate dehydrogenase (dihydrolipoamide dehydrogenase) reversible | Nicotinamide adenine dinucleotide + Dihydrolipoamide → H+ + Nicotinamide adenine dinucleotide - reduced + Lipoamide | cytosol | 1.8.1.4 | WP_011487856.1 or WP_011489031.1 or WP_011492656.1 | -
Oxoglutarate dehydrogenase (lipoamide) | 2-Oxoglutarate + H+ + Lipoamide ⇌ CO2 + S Succinyldihydrolipoamide | cytosol | 1.2.4.2 | WP_011487854.1 | -

Subsystem: TCA cycle